Alternate Carbon Metabolism in Leuconostoc fallax KCTC 3537
Subsystem of EMBL GEMs Leuconostoc fallax KCTC 3537, a genome-scale metabolic model of Leuconostoc fallax KCTC 3537. It holds 42 reactions and 23 genes.
The model file names no subsystems; reactions are grouped by the subsystem or pathway that their identifiers have in BiGG, VMH, KEGG or MetaCyc, so a group may be only a fragment of its pathway.

reaction | equation | compartment | EC | gene rule | PMID
Arbutin 6-phosphate glucohydrolase | Arbutin 6-phosphate + H2O => D-Glucose 6-phosphate + Hydroquinone | cytosol | 3.2.1.86 | WP_010008507.1 | -
Phosphoglucomutase | D-Glucose 1-phosphate <=> D-Glucose 6-phosphate | cytosol | 5.4.2.5 | WP_010008610.1 | -
Alpha,alpha-trehalose-phosphate synthase (UDP-forming) | D-Glucose 6-phosphate + UDPglucose => H+ + Alpha,alpha'-Trehalose 6-phosphate + UDP | cytosol | 2.4.1.15 | - | -
Trehalose-6-phosphate hydrolase | H2O + Alpha,alpha'-Trehalose 6-phosphate => D-Glucose 6-phosphate + D-Glucose | cytosol | 3.2.1.93 | WP_010007467.1 | -
N-Acetylneuraminate lyase | N-Acetylneuraminate => N-Acetyl-D-mannosamine + Pyruvate | cytosol | 4.1.3.3 | - | -
N-acetyl-D-mannosamine kinase | N-Acetyl-D-mannosamine + ATP => N-Acetyl-D-mannosamine 6-phosphate + ADP + H+ | cytosol | 2.7.1.60 | WP_010008730.1 | -
N-acetylmannosamine 6-phosphate epimerase | N-Acetyl-D-mannosamine 6-phosphate <=> N-Acetyl-D-glucosamine 6-phosphate | cytosol | 5.1.3.9 | - | -
N-acetylglucosamine-6-phosphate deacetylase | N-Acetyl-D-glucosamine 6-phosphate + H2O => Acetate + D-Glucosamine 6-phosphate | cytosol | 3.5.1.25 | WP_029508632.1 | -
Glucosamine-6-phosphate deaminase | D-Glucosamine 6-phosphate + H2O => D-Fructose 6-phosphate + Ammonium | cytosol | 3.5.99.6 | WP_010007954.1 | -
D-fructose 6-phosphate phosphatase | D-Fructose 6-phosphate + H2O => D-Fructose + Phosphate | cytosol | - | WP_010006843.1 or WP_010008816.1 | -
Hexokinase (D-fructose:ATP) | ATP + D-Fructose => ADP + D-Fructose 6-phosphate + H+ | cytosol | 2.7.1.4 | WP_010007221.1 | -
Mannose-6-phosphate isomerase | D-Mannose 6-phosphate <=> D-Fructose 6-phosphate | cytosol | 5.3.1.8 | WP_010008814.1 | -
Alcohol dehydrogenase (glycerol) | D-Glyceraldehyde + H+ + NADH <=> Glycerol + NAD+ | cytosol | 1.1.1.72 | - | -
Alcohol dehydrogenase (butanol) | NAD+ + Butanol <=> Butanal + H+ + NADH | cytosol | 1.1.1, 1.1.1.- | WP_010008243.1 | -
Allantoate amidohydrolase | Allantoate + 2 H+ + 2 H2O => CO2 + 2 Ammonium + (-)-Ureidoglycolate | cytosol | 3.5.3.9 | - | -
Arginine deiminase | L-Arginine + H2O => L-Citrulline + Ammonium | cytosol | 3.5.3.6 | - | -
Cytidine hydrolase | Cytidine + H2O => Cytosine + D-Ribose | cytosol | 3.2.2.8 | WP_010007569.1 | -
Ribokinase | ATP + D-Ribose => ADP + H+ + Alpha-D-Ribose 5-phosphate | cytosol | 2.7.1.15 | WP_010008029.1 or WP_010008236.1 | -
Ribose 5-phosphate phosphatase | H2O + Alpha-D-Ribose 5-phosphate => Phosphate + D-Ribose | cytosol | - | WP_010006843.1 or WP_010008816.1 | -
Deoxyribokinase | ATP + Deoxyribose => 2-Deoxy-D-ribose 5-phosphate + ADP + H+ | cytosol | 2.7.1.15 | WP_010008029.1 | -
Deoxyribose-phosphate aldolase | 2-Deoxy-D-ribose 5-phosphate => Acetaldehyde + Glyceraldehyde 3-phosphate | cytosol | 4.1.2.4 | - | -
Fatty acid oxidation (Butanoyl-CoA ) | Butanoyl-CoA + FAD + H2O + NAD+ => Acetoacetyl-CoA + FADH2 + H+ + NADH | cytosol | - | - | -
Glycerol-3-phosphate dehydrogenase (NADP) | Glycerol 3-phosphate + NADP+ <=> Dihydroxyacetone phosphate + H+ + NADPH | cytosol | 1.1.1.94 | WP_029508736.1 | -
Glycerol-3-phosphatase | Glycerol 3-phosphate + H2O => Glycerol + Phosphate | cytosol | 3.1.3.21 | WP_010006843.1 or WP_010008816.1 | -
Gluconokinase | ATP + D-Gluconate => 6-Phospho-D-gluconate + ADP + H+ | cytosol | 2.7.1.12 | WP_010008821.1 | -
Ketoinositol reductase | Myo-Inositol + NADP+ <=> H+ + NADPH + 2-Inosose | cytosol | - | WP_010006826.1 | -
Lactaldehyde dehydrogenase | H2O + L-Lactaldehyde + NAD+ => 2 H+ + L-Lactate + NADH | cytosol | 1.2.1.22 | WP_010008243.1 | -
Lacaldehyde reductase (S-propane-1,2-diol forming) | H+ + L-Lactaldehyde + NADH <=> (S)-Propane-1,2-diol + NAD+ | cytosol | 1.1.1.77 | - | -
Maltodextrin glucosidase (maltoheptaose) | H2O + Maltoheptaose => D-Glucose + Maltohexaose | cytosol | 3.2.1.20 | WP_010008498.1 | -
Maltodextrin glucosidase (maltohexaose) | H2O + Maltohexaose => D-Glucose + Maltopentaose | cytosol | 3.2.1.20 | WP_010008498.1 | -
Maltodextrin glucosidase (maltopentaose) | H2O + Maltopentaose => D-Glucose + Maltotetraose | cytosol | 3.2.1.74 | WP_010008498.1 | -
Maltodextrin glucosidase (maltotetraose) | H2O + Maltotetraose => D-Glucose + Maltotriose | cytosol | - | WP_010008498.1 | -
Maltodextrin glucosidase (maltotriose) | H2O + Maltotriose => D-Glucose + Maltose | cytosol | 3.2.1.20 | WP_010008498.1 | -
Methylmalonyl-CoA mutase | Succinyl-CoA => (R)-Methylmalonyl-CoA | cytosol | 5.4.99.2 | WP_010007455.1 | -
Methylmalonyl-CoA epimerase | (R)-Methylmalonyl-CoA <=> (S)-Methylmalonyl-CoA | cytosol | 5.1.99.1 | - | -
Mannose 6-phosphate phosphatase | H2O + D-Mannose 6-phosphate => D-Mannose + Phosphate | cytosol | - | WP_010006843.1 or WP_010007189.1 or WP_010008816.1 | -
Sucrose hydrolyzing enzyme | H2O + Sucrose => D-Fructose + D-Glucose | cytosol | 3.2.1.48 | WP_010008498.1 | -
UDPglucose 4-epimerase | UDPglucose <=> UDPgalactose | cytosol | 5.1.3.2 | WP_010007533.1 | -
Uridine hydrolase | H2O + Uridine => D-Ribose + Uracil | cytosol | 3.2.2.3 | WP_010007569.1 | -
Acetate-CoA ligase (ADP-forming) | ATP + CoA + Propionate (n-C3:0) => ADP + Phosphate + Propanoyl-CoA | cytosol | 6.2.1.13 | - | -
Phosphate acetyltransferase | Phosphate + Propanoyl-CoA => CoA + Propanoyl phosphate | cytosol | 2.3.1.8 | WP_010008626.1 | -
Propionate kinase | ADP + Propanoyl phosphate <=> ATP + Propionate (n-C3:0) | cytosol | 2.7.2.15 | WP_010007370.1 | -